Pyrimidine metabolism - Mesoplasma chauliocola
KEGG pathway mchc00240
Organism: Mesoplasma chauliocola (Prokaryotes > Bacteria > Mycoplasmatota > Mesoplasma)
Genes are placed on KEGG's reference pathway by orthology. The organism may not use every step.
Only part of this genome's gene assignments is listed here.
Class: Metabolism > Nucleotide metabolism

## Pyrimidine ribonucleotide biosynthesis, UMP => UDP/UTP,CDP/CTP (module M00052, partly present)
1. UMP <=> UDP. ATP + UMP <=> ADP + UDP (R00158, EC 2.7.4.22). Catalysed by uridylate kinase: pyrH (CK556_03150).
2. UDP <=> UTP. Reaction R00156.
3. UTP => CTP. ATP + UTP + Ammonia <=> ADP + Orthophosphate + CTP (R00571, EC 6.3.4.2). Catalysed by CTP synthase: CK556_03630. Alternatively: ATP + UTP + L-Glutamine + H2O <=> ADP + Orthophosphate + CTP + L-Glutamate (R00573, EC 6.3.4.2). Catalysed by CTP synthase: CK556_03630.
4. CTP <=> CDP. Reaction R00570.

## Pyrimidine deoxyribonucleotide biosynthesis, UDP => dTTP (module M00938, partly present)
1. UDP => dUDP. dUDP + Thioredoxin disulfide + H2O <=> Thioredoxin + UDP (R02018, EC 1.17.4.1). Catalysed by ribonucleoside-diphosphate reductase alpha chain: CK556_03005; ribonucleoside-diphosphate reductase beta chain: nrdF (CK556_03015).
2. dUDP <=> dUTP. Reaction R02331.
3. dUTP => dUMP. Reaction R02100.
4. dUMP => dTMP. dUMP + 5,10-Methylenetetrahydrofolate <=> Dihydrofolate + dTMP (R02101, EC 2.1.1.45). Catalysed by thymidylate synthase: CK556_02375.
5. dTMP => dTDP. ATP + dTMP <=> ADP + dTDP (R02094, EC 2.7.4.9). Catalysed by dTMP kinase: CK556_03795.
6. dTDP <=> dTTP. Reaction R02093.

## Further reactions
Uracil => UMP. UMP + Diphosphate <=> Uracil + 5-Phospho-alpha-D-ribose 1-diphosphate (R00966, EC 2.4.2.9). Catalysed by uracil phosphoribosyltransferase: CK556_00610.
Uridine => UMP. ATP + Uridine <=> ADP + UMP (R00964, EC 2.7.1.48). Catalysed by uridine kinase: CK556_01690.
Uridine => UMP. UTP + Uridine <=> UDP + UMP (R00967). Catalysed by uridine kinase: CK556_01690.
Uridine => UMP. GTP + Uridine <=> GDP + UMP (R00968, EC 2.7.1.48). Catalysed by uridine kinase: CK556_01690.
Uridine => UMP. ITP + Uridine <=> IDP + UMP (R00970). Catalysed by uridine kinase: CK556_01690.
Uridine <=> Uracil. Uridine + Orthophosphate <=> Uracil + alpha-D-Ribose 1-phosphate (R01876, EC 2.4.2.2). Catalysed by pyrimidine-nucleoside phosphorylase: CK556_00670.
Uridine => UMP. dGTP + Uridine <=> dGDP + UMP (R01880). Catalysed by uridine kinase: CK556_01690.
Uridine => UMP. dTTP + Uridine <=> dTDP + UMP (R02097). Catalysed by uridine kinase: CK556_01690.
Uridine => UMP. dCTP + Uridine <=> dCDP + UMP (R02327). Catalysed by uridine kinase: CK556_01690.
Uridine => UMP. dUTP + Uridine <=> dUDP + UMP (R02332). Catalysed by uridine kinase: CK556_01690.
dUMP => dUDP. ATP + dUMP <=> ADP + dUDP (R02098, EC 2.7.4.9). Catalysed by dTMP kinase: CK556_03795.
Deoxyuridine => dUMP. ATP + Deoxyuridine <=> ADP + dUMP (R02099, EC 2.7.1.21). Catalysed by thymidine kinase: CK556_03575.
Deoxyuridine <=> Uracil. Deoxyuridine + Orthophosphate <=> Uracil + 2-Deoxy-D-ribose 1-phosphate (R02484, EC 2.4.2.2). Catalysed by pyrimidine-nucleoside phosphorylase: CK556_00670.
Thymidine => dTMP. ATP + Thymidine <=> ADP + dTMP (R01567, EC 2.7.1.21). Catalysed by thymidine kinase: CK556_03575.
Thymidine <=> Thymine + 2-Deoxy-D-ribose 1-phosphate. Thymidine + Orthophosphate <=> Thymine + 2-Deoxy-D-ribose 1-phosphate (R01570, EC 2.4.2.2). Catalysed by pyrimidine-nucleoside phosphorylase: CK556_00670.
Cytosine <=> Cytidine. Cytidine + Orthophosphate <=> Cytosine + alpha-D-Ribose 1-phosphate (R02296, EC 2.4.2.2). Catalysed by pyrimidine-nucleoside phosphorylase: CK556_00670.
Cytidine => CMP. ATP + Cytidine <=> ADP + CMP (R00513, EC 2.7.1.48). Catalysed by uridine kinase: CK556_01690.
Cytidine => CMP. UTP + Cytidine <=> UDP + CMP (R00516). Catalysed by uridine kinase: CK556_01690.
CMP <=> CDP. ATP + CMP <=> ADP + CDP (R00512, EC 2.7.4.25). Catalysed by CMP/dCMP kinase: CK556_01105.
CDP => dCDP. dCDP + Thioredoxin disulfide + H2O <=> Thioredoxin + CDP (R02024, EC 1.17.4.1). Catalysed by ribonucleoside-diphosphate reductase alpha chain: CK556_03005; ribonucleoside-diphosphate reductase beta chain: nrdF.
dCMP => dUMP. dCMP + H2O <=> dUMP + Ammonia (R01663, EC 3.5.4.12). Catalysed by dCMP deaminase: CK556_02185.
Deoxycytidine => dCMP. ATP + Deoxycytidine <=> ADP + dCMP (R01666, EC 2.7.1.74). Catalysed by deoxyadenosine/deoxycytidine kinase: CK556_03100, CK556_03105.
dCMP <=> dCDP. ATP + dCMP <=> ADP + dCDP (R01665, EC 2.7.4.25). Catalysed by CMP/dCMP kinase: CK556_01105.
Deoxycytidine => Deoxyuridine. Deoxycytidine + H2O <=> Deoxyuridine + Ammonia (R02485, EC 3.5.4.5). Catalysed by cytidine deaminase: cdd (CK556_00790).
Cytidine => CMP. GTP + Cytidine <=> GDP + CMP (R00517, EC 2.7.1.48). Catalysed by uridine kinase: CK556_01690.
Cytidine => CMP. dATP + Cytidine <=> dADP + CMP (R01548). Catalysed by uridine kinase: CK556_01690.
Cytidine => Uridine. Cytidine + H2O <=> Uridine + Ammonia (R01878, EC 3.5.4.5). Catalysed by cytidine deaminase: cdd.
Cytidine => CMP. dGTP + Cytidine <=> dGDP + CMP (R02091). Catalysed by uridine kinase: CK556_01690.
Cytidine => CMP. dCTP + Cytidine <=> dCDP + CMP (R02371). Catalysed by uridine kinase: CK556_01690.
Cytidine => CMP. dUTP + Cytidine <=> dUDP + CMP (R02372). Catalysed by uridine kinase: CK556_01690.
2',3'-Cyclic UMP => 3'-UMP. 2',3'-Cyclic UMP + H2O <=> 3'-UMP (R03538, EC 3.1.4.16). Catalysed by 2',3'-cyclic-nucleotide 2'-phosphodiesterase: CK556_01320.
2',3'-Cyclic CMP => 3'-CMP. 2',3'-Cyclic CMP + H2O <=> 3'-CMP (R03929, EC 3.1.4.16). Catalysed by 2',3'-cyclic-nucleotide 2'-phosphodiesterase: CK556_01320.
